L-tryptophan biosynthesis in Terribacillus halophilus

Class: Amino-acid biosynthesis. Proteins placed by automatic annotation (unreviewed entries).

Sub-pathway: L-tryptophan from chorismate
Step 1 of 5: anthranilate synthase (EC 4.1.3.27). Genes: trpE (SAMN05421663_101110, A0A1G6I0Q7)
  chorismate + L-glutamine = anthranilate + pyruvate + L-glutamate + H(+) [RHEA:21732]
Step 2 of 5: anthranilate phosphoribosyltransferase (EC 2.4.2.18). Genes: trpD (SAMN05421663_101112, A0A1G6I279)
  N-(5-phospho-beta-D-ribosyl)anthranilate + diphosphate = 5-phospho-alpha-D-ribose 1-diphosphate + anthranilate [RHEA:11768]
Step 3 of 5: phosphoribosylanthranilate isomerase (EC 5.3.1.24). Genes: trpF (SAMN05421663_101114, A0A1G6I1J5)
  N-(5-phospho-beta-D-ribosyl)anthranilate = 1-(2-carboxyphenylamino)-1-deoxy-D-ribulose 5-phosphate [RHEA:21540]
Step 4 of 5: indole-3-glycerol-phosphate synthase (EC 4.1.1.48). Genes: trpC (SAMN05421663_101113, A0A1G6I195)
  1-(2-carboxyphenylamino)-1-deoxy-D-ribulose 5-phosphate + H(+) = (1S,2R)-1-C-(indol-3-yl)glycerol 3-phosphate + CO2 + H2O [RHEA:23476]
Step 5 of 5: tryptophan synthase (EC 4.2.1.20). Genes: trpB (SAMN05421663_101115, A0A1G6I1M3), trpA (SAMN05421663_101116, A0A1G6I1Q5)
  (1S,2R)-1-C-(indol-3-yl)glycerol 3-phosphate + L-serine = D-glyceraldehyde 3-phosphate + L-tryptophan + H2O [RHEA:10532]
